Organism: Paenibacillus swuensis. Proteins placed by automatic annotation (unreviewed entries).

Sub-pathway: 5-aminolevulinate from L-glutamyl-tRNA(Glu)
Step 1 of 2: glutamyl-tRNA reductase (EC 1.2.1.70). Genes: hemA (SY83_13745, A0A172TJC8)
  (S)-4-amino-5-oxopentanoate + tRNA(Glu) + NADP(+) = L-glutamyl-tRNA(Glu) + NADPH + H(+) [RHEA:12344]
Step 2 of 2: glutamate-1-semialdehyde 2,1-aminomutase (EC 5.4.3.8). Genes: hemL (SY83_02635, A0A172TEE0), hemL (SY83_13775, A0A172TK14)
  (S)-4-amino-5-oxopentanoate = 5-aminolevulinate [RHEA:14265]

Sub-pathway: coproporphyrinogen-III from 5-aminolevulinate
Step 1 of 4: porphobilinogen synthase (EC 4.2.1.24). Genes: SY83_13770 (A0A172TJL5)
  2 5-aminolevulinate = porphobilinogen + 2 H2O + H(+) [RHEA:24064]
Step 4 of 4: uroporphyrinogen decarboxylase (EC 4.1.1.37). Genes: hemE (SY83_20785, A0A172TMX0)
  uroporphyrinogen III + 4 H(+) = coproporphyrinogen III + 4 CO2 [RHEA:19865]

Pathway: protoporphyrin-IX biosynthesis (porphyrin-containing compound metabolism) in Paenibacillus swuensis.
